Organism: Planomonospora parontospora subsp. sphaerica. Proteins placed by automatic annotation (unreviewed entries).

Sub-pathway: 2,5-dioxopentanoate from D-glucarate
Step 2 of 2: 5-dehydro-4-deoxyglucarate dehydratase (EC 4.2.1.41). Genes: PS9374_01983 (A0A171C9H5)
  5-dehydro-4-deoxy-D-glucarate + H(+) = 2,5-dioxopentanoate + CO2 + H2O [RHEA:24608]

Pathway: D-glucarate degradation (carbohydrate acid metabolism) in Planomonospora parontospora subsp. sphaerica.
